A KEGG organism pathway
Organism: Epilithonimonas zeae (Prokaryotes > Bacteria > Bacteroidota > Epilithonimonas)
The steps and any description are KEGG's general ones. This genome's genes are matched to them by orthology.

[Reactions]
L-Methionine => S-Adenosyl-L-methionine. Orthophosphate + Diphosphate + S-Adenosyl-L-methionine <=> ATP + L-Methionine + H2O (R00177, EC 2.5.1.6). Catalysed by S-adenosylmethionine synthetase: metK (KI430_11540).
cis-beta-D-Glucosyl-2-hydroxycinnamate => cis-2-Hydroxycinnamate. cis-beta-D-Glucosyl-2-hydroxycinnamate + H2O <=> cis-2-Hydroxycinnamate + D-Glucose (R04998, EC 3.2.1.21). Catalysed by beta-glucosidase: KI430_00235, KI430_01030, bglX (KI430_01040), bglX (KI430_03200), KI430_04670, KI430_04695, KI430_04725, bglX (KI430_09890), bglX (KI430_17135).

The pathway described above: Biosynthesis of various plant secondary metabolites - Epilithonimonas zeae
KEGG pathway eze00999
Class: Metabolism > Biosynthesis of other secondary metabolites
